Purine salvage in Gloeomargaritales cyanobacterium VI4D9

Genome GCA_022206215.1 (Cyanobacteriota); 3 of 5 orthologous groups present.

- XapA, Purine nucleoside phosphorylase (COG0005; EC 2.4.2.1): LQF76_10455 (WAS04442.1, 296 aa)
  (1) a purine D-ribonucleoside + phosphate = a purine nucleobase + alpha-D-ribose 1-phosphate. (2) a purine 2'-deoxy-D-ribonucleoside + phosphate = a purine nucleobase + 2-deoxy-alpha-D-ribose 1-phosphate
- Apt, Adenine/guanine phosphoribosyltransferases (COG0503; EC 2.4.2.7): LQF76_14320 (WAS05166.1, 171 aa)
  AMP + diphosphate = 5-phospho-alpha-D-ribose 1-diphosphate + adenine
- Hpt1, Hypoxanthine phosphoribosyltransferase (COG2236; EC  2.4.2.8;EC 2.4.2.22): LQF76_07400 (WAS03865.1, 165 aa)
  IMP + diphosphate = hypoxanthine + 5-phospho-alpha-D-ribose 1-diphosphate; XMP + diphosphate = xanthine + 5-phospho-alpha-D-ribose 1-diphosphate
Not found in this genome: DeoD (COG0813), HptA (COG0634)
